Pathway: One carbon pool by folate - Megalodesulfovibrio gigas
KEGG pathway dgg00670
Organism: Megalodesulfovibrio gigas (Prokaryotes > Bacteria > Thermodesulfobacteriota > Megalodesulfovibrio)
The steps and any description are KEGG's general ones. This genome's genes are matched to them by orthology.
Class: Metabolism > Metabolism of cofactors and vitamins

## C1-unit interconversion, prokaryotes (module M00140, partly present)
1) Tetrahydrofolate <=> 5,10-Methylenetetrahydrofolate. 5,10-Methylenetetrahydrofolate + Glycine + H2O <=> Tetrahydrofolate + L-Serine (R00945, EC 2.1.2.1). Catalysed by glycine hydroxymethyltransferase: DGI_1912.
2) 5,10-Methylenetetrahydrofolate <=> 5,10-Methenyltetrahydrofolate. 5,10-Methylenetetrahydrofolate + NADP+ <=> 5,10-Methenyltetrahydrofolate + NADPH (R01220, EC 1.5.1.5). Catalysed by methylenetetrahydrofolate dehydrogenase (NADP+) / methenyltetrahydrofolate cyclohydrolase: folD (DGI_0702).
3) 5,10-Methenyltetrahydrofolate <=> 10-Formyltetrahydrofolate. 5,10-Methenyltetrahydrofolate + H2O <=> 10-Formyltetrahydrofolate + H+ (R01655, EC 3.5.4.9). Catalysed by methylenetetrahydrofolate dehydrogenase (NADP+) / methenyltetrahydrofolate cyclohydrolase: folD.
4) 10-Formyltetrahydrofolate <=> Tetrahydrofolate. Reaction R00943. No gene is listed for this step.

## Methionine degradation (module M00035, partly present)
1) L-Methionine => S-Adenosyl-L-methionine. Orthophosphate + Diphosphate + S-Adenosyl-L-methionine <=> ATP + L-Methionine + H2O (R00177, EC 2.5.1.6). Catalysed by S-adenosylmethionine synthetase: DGI_1209.
2) S-Adenosyl-L-methionine => S-Adenosyl-L-homocysteine. S-Adenosyl-L-methionine + DNA cytosine <=> S-Adenosyl-L-homocysteine + 5-Methylcytosine in DNA (R04858, EC 2.1.1.37). Catalysed by DNA (cytosine-5)-methyltransferase 1: DGI_0478, DGI_0935, DGI_2020, DGI_2028.
3) S-Adenosyl-L-homocysteine => L-Homocysteine. S-Adenosyl-L-homocysteine + H2O <=> Adenosine + L-Homocysteine (R00192, EC 3.13.2.1). Catalysed by adenosylhomocysteinase: DGI_1104.
4) L-Serine + L-Homocysteine => L-Cystathionine. Reaction R01290. No gene is listed for this step.

## Further reactions
- 5-Methyltetrahydrofolate <=> Tetrahydrofolate. 5-Methyltetrahydrofolate + L-Homocysteine <=> Tetrahydrofolate + L-Methionine (R00946, EC 2.1.1.13). Catalysed by 5-methyltetrahydrofolate--homocysteine methyltransferase: acsE (DGI_3461).
- Tetrahydrofolate <=> 5,10-Methylenetetrahydrofolate. [Protein]-S8-aminomethyldihydrolipoyllysine + Tetrahydrofolate <=> Dihydrolipoylprotein + 5,10-Methylenetetrahydrofolate + Ammonia (R04125, EC 2.1.2.10). Catalysed by glycine cleavage system T protein (aminomethyltransferase): gcvT (DGI_2296).
- 5,10-Methylenetetrahydrofolate <=> Tetrahydrofolate. 5,10-Methylenetetrahydrofolate + dUMP + NADPH + H+ <=> Tetrahydrofolate + dTMP + NADP+ (R06613, EC 2.1.1.148). Catalysed by thymidylate synthase (FAD): thyX (DGI_3451).
- 5,10-Methylenetetrahydrofolate => 5-Methyltetrahydrofolate. 5-Methyltetrahydrofolate + NAD+ <=> 5,10-Methylenetetrahydrofolate + NADH + H+ (R07168, EC 1.5.1.54). Catalysed by methylenetetrahydrofolate reductase (NADH): metF (DGI_0415).
- 5,10-Methenyltetrahydrofolate => Folinic acid. Folinic acid <=> 5,10-Methenyltetrahydrofolate + H2O (R02300, EC 2.1.2.10). Catalysed by glycine cleavage system T protein (aminomethyltransferase): gcvT.
- Folinic acid => 5,10-Methenyltetrahydrofolate. ATP + Folinic acid + H+ <=> ADP + Orthophosphate + 5,10-Methenyltetrahydrofolate (R02301, EC 6.3.3.2). Catalysed by 5-formyltetrahydrofolate cyclo-ligase: DGI_1529.
- 5,10-Methenyltetrahydrofolate => Tetrahydrofolate. 5'-Phosphoribosylglycinamide + 5,10-Methenyltetrahydrofolate + H2O <=> 5'-Phosphoribosyl-N-formylglycinamide + Tetrahydrofolate (R04326, EC 2.1.2.2). Catalysed by phosphoribosylglycinamide formyltransferase 1: DGI_1646.
- 10-Formyltetrahydrofolate => Tetrahydrofolate. 10-Formyltetrahydrofolate + H2O <=> Formate + Tetrahydrofolate (R00944, EC 3.5.1.10). Catalysed by formyltetrahydrofolate deformylase: purU (DGI_3487).
- 10-Formyltetrahydrofolate <=> Tetrahydrofolate. 10-Formyltetrahydrofolate + 5'-Phosphoribosylglycinamide <=> Tetrahydrofolate + 5'-Phosphoribosyl-N-formylglycinamide (R04325, EC 2.1.2.2). Catalysed by phosphoribosylglycinamide formyltransferase 1: DGI_1646.
- 10-Formyltetrahydrofolate <=> Tetrahydrofolate. 10-Formyltetrahydrofolate + 1-(5'-Phosphoribosyl)-5-amino-4-imidazolecarboxamide <=> Tetrahydrofolate + 1-(5'-Phosphoribosyl)-5-formamido-4-imidazolecarboxamide (R04560, EC 2.1.2.3). Catalysed by phosphoribosylaminoimidazolecarboxamide formyltransferase / IMP cyclohydrolase: DGI_1217.

## Other genes on the map
- DGI_1977: putative glycine cleavage system P-family protein [K00282; EC 1.4.4.2]
- DGI_1976: putative glycine dehydrogenase subunit 2 [K00283; EC 1.4.4.2]
- DGI_1688: putative FAD-dependent pyridine nucleotide-disulfide oxidoreductase [K00382; EC 1.8.1.4]
- DGI_1978: putative glycine cleavage system H protein [K02437]

## Modules complete in this genome
- Glycine cleavage system (M00621)
